Organism: Homo sapiens
Evidence: text mining, prediction, high-throughput screens or automatic expansion of pathway diagrams; not curated as such by hand

Text-mined or predicted regulation:
TP53 (Cellular tumor antigen p53) induces transcription of [this gene product] [ExTRI, PAZAR, RegNetwork, TRED, DoRothEA confidence D; PMID 9627114, 9781666, 9927993]
NEUROD6 (Neurogenic differentiation factor 6) induces transcription of [this gene product] [ExTRI; PMID 18643870, 21805347]
NR4A2 (Nuclear receptor subfamily 4 group A member 2) induces transcription of [this gene product] [ExTRI; PMID 16765661]
Transcription factors without a cited paper, each regulates transcription of [this gene product]: CEBPA, CTCF, ESR1, FOS, GATA2, TFAP2C, VDR [PAZAR, DoRothEA confidence D]; CREB3 [JASPAR, ReMap, DoRothEA confidence C]; STAT1 [PAZAR, ReMap, DoRothEA confidence B]; TBP [ENCODE-proximal]

Target: SRGN
Identifier: P10124
Protein name: Serglycin